Nitrate reduction (assimilation) in Salmonella enterica subsp. enterica serovar Typhimurium str. 14028S

Class: Nitrogen metabolism. Proteins placed by automatic annotation (unreviewed entries).

Member: nitrite reductase (cytochrome; ammonia-forming) (EC 1.7.2.2). Genes: nrfA (STM14_5143, A0A0F6BAD0)
  6 Fe(III)-[cytochrome c] + NH4(+) + 2 H2O = 6 Fe(II)-[cytochrome c] + nitrite + 8 H(+) [RHEA:13089]
Other members. Genes: nirB (STM14_4183, A0A0F6B7S5)
